Biotin biosynthesis in Methanolacinia petrolearia DSM 11571

Class: Cofactor biosynthesis. Proteins placed by automatic annotation (unreviewed entries).

Other members. Genes: Mpet_1995 (E1RJD9)
